One subsystem of KBase model GCF_001022135.1, a genome-scale metabolic model of Phytobacter ursingii: 9 reactions and 26 genes.
The model file names no subsystems; reactions are grouped by the subsystem or pathway that their identifiers have in BiGG, VMH, KEGG or MetaCyc, so a group may be only a fragment of its pathway.

- H2O [cytosol] + ATP [cytosol] + Cd2+ [cytosol] => ADP [cytosol] + Phosphate [cytosol] + H+ [cytosol] + Cd2+ [extracellular space]. Cadmium-translocating P-type ATPase (EC 3.6.3.3, 3.6.3.46, 3.A.3.-.-), encoded by AB182_RS27070 and AB182_RS19445 and AB182_RS01510 and AB182_RS02940 and AB182_RS01370 and AB182_RS01730.
- H2O [cytosol] + ATP [cytosol] + Fe2+ [extracellular space] => ADP [cytosol] + Phosphate [cytosol] + H+ [cytosol] + Fe2+ [cytosol]. iron (II) transport via ABC system, encoded by AB182_RS27355.
- H2O [cytosol] + ATP [cytosol] + Phosphate [extracellular space] <=> ADP [cytosol] + 2 Phosphate [cytosol] + H+ [cytosol]. phosphate-transporting ATPase (EC 3.6.3.27, 3.A.1.7.-, 7.3.2.1), encoded by AB182_RS25195 and AB182_RS25205 and AB182_RS25200 and AB182_RS09855 and AB182_RS25190.
- H2O [cytosol] + ATP [cytosol] + Zn2+ [extracellular space] => ADP [cytosol] + Phosphate [cytosol] + Zn2+ [cytosol] + H+ [cytosol]. zinc transport via ABC system (EC 3.A.1.15.-, 7.2.2.s), encoded by AB182_RS15625 and AB182_RS04925 and AB182_RS15630 and AB182_RS15620 and AB182_RS04920 and AB182_RS04915.
- H2O [cytosol] + ATP [cytosol] + K+ [extracellular space] => ADP [cytosol] + Phosphate [cytosol] + H+ [cytosol] + K+ [cytosol]. K(+)-importing ATPase (EC 3.6.3.10, 3.6.3.12, 7.2.2.d), encoded by AB182_RS17675 or AB182_RS17670 or AB182_RS17680.
- H2O [cytosol] + ATP [cytosol] + Sulfate [extracellular space] => ADP [cytosol] + Phosphate [cytosol] + Sulfate [cytosol] + H+ [cytosol]. sulfate-transporting ATPase (EC 3.6.3.25), encoded by AB182_RS06330 or (AB182_RS06295 and AB182_RS06290 and AB182_RS06280 and AB182_RS06285).
- H2O [cytosol] + ATP [cytosol] + fe3 [extracellular space] => ADP [cytosol] + Phosphate [cytosol] + H+ [cytosol] + fe3 [cytosol]. ATP phosphohydrolase (ferric-ion-transporting) (EC 3.6.3.30, 7.2.2.e), no gene assigned.
- H2O [cytosol] + ATP [cytosol] + Hg2+ [cytosol] => ADP [cytosol] + Phosphate [cytosol] + H+ [cytosol] + Hg2+ [extracellular space]. Mercury (Hg+2) ABC transporter, encoded by AB182_RS27070 and AB182_RS19445 and AB182_RS01510 and AB182_RS02940 and AB182_RS01370 and AB182_RS01730.
- H2O [cytosol] + ATP [cytosol] + H2S2O3 [extracellular space] => ADP [cytosol] + Phosphate [cytosol] + H+ [cytosol] + H2S2O3 [cytosol]. thiosulfate transport via ABC system (EC 3.6.3.25, 7.3.2.d), encoded by AB182_RS06280 or AB182_RS06295.

Genes: AB182_RS27070, AB182_RS19445, AB182_RS01510, AB182_RS02940, AB182_RS01370, AB182_RS01730, AB182_RS27355, AB182_RS25195, AB182_RS25205, AB182_RS25200, AB182_RS09855, AB182_RS25190, AB182_RS15625, AB182_RS04925, AB182_RS15630, AB182_RS15620, AB182_RS04920, AB182_RS04915, AB182_RS17675, AB182_RS17670, AB182_RS17680, AB182_RS06330, AB182_RS06295, AB182_RS06290, AB182_RS06280, AB182_RS06285

Subsystem: Inorganic Ion Transport and Metabolism